Gluconeogenesis in Thiohalophilus thiocyanatoxydans

Class: Carbohydrate biosynthesis. Proteins placed by automatic annotation (unreviewed entries).

Member: pyruvate, water dikinase (EC 2.7.9.2). Genes: EDC23_1459 (A0A4R8IQN8)
  pyruvate + ATP + H2O = phosphoenolpyruvate + AMP + phosphate + 2 H(+) [RHEA:11364]
Member: glucose-6-phosphate isomerase (EC 5.3.1.9). Genes: pgi (EDC23_1608, A0A4R8IMQ1)
  alpha-D-glucose 6-phosphate = beta-D-fructose 6-phosphate [RHEA:11816]
Member: triose-phosphate isomerase (EC 5.3.1.1). Genes: tpiA (EDC23_0852, A0A4R8ISW8)
  D-glyceraldehyde 3-phosphate = dihydroxyacetone phosphate [RHEA:18585]
